# Thiamine metabolism - Flagellimonas lutaonensis
KEGG pathway mlt00730
Organism: Flagellimonas lutaonensis (Prokaryotes > Bacteria > Bacteroidota > Flagellimonas)
Projected from a reference pathway through KEGG orthologs, so not all of it need apply to this organism.
Class: Metabolism > Metabolism of cofactors and vitamins

[Reactions]
- Thiamin monophosphate => Thiamin diphosphate. ATP + Thiamin monophosphate <=> ADP + Thiamin diphosphate (R00617, EC 2.7.4.16). Catalysed by thiamine-monophosphate kinase: VC82_1449.
- Glycine => Iminoglycine. Glycine + Oxygen <=> Iminoglycine + Hydrogen peroxide (R07463, EC 1.4.3.19). Catalysed by glycine oxidase: VC82_948.
- Thiamin monophosphate => Thiamine. Thiamin monophosphate + H2O <=> Thiamine + Orthophosphate (R02135, EC 3.1.3.100). Catalysed by ribosome biogenesis GTPase / thiamine phosphate phosphatase: VC82_2076.
- Thiamin diphosphate => Thiamin monophosphate. Thiamin diphosphate + H2O <=> Thiamin monophosphate + Orthophosphate (R00615, EC 3.6.1.-). Catalysed by ribosome biogenesis GTPase / thiamine phosphate phosphatase: VC82_2076.
- Thiamin diphosphate => Thiamin triphosphate. Thiamin diphosphate + ADP <=> Thiamin triphosphate + AMP (R11319, EC 2.7.4.3). Catalysed by adenylate kinase: VC82_801.
- D-Glyceraldehyde 3-phosphate + Pyruvate => 1-Deoxy-D-xylulose 5-phosphate. Pyruvate + D-Glyceraldehyde 3-phosphate <=> 1-Deoxy-D-xylulose 5-phosphate + CO2 (R05636, EC 2.2.1.7). Catalysed by 1-deoxy-D-xylulose-5-phosphate synthase: VC82_1568.
- [Enzyme]-cysteine + L-Cysteine => [Enzyme]-S-sulfanylcysteine. [Enzyme]-cysteine + L-Cysteine <=> [Enzyme]-S-sulfanylcysteine + L-Alanine (R07460, EC 2.8.1.7). Catalysed by cysteine desulfurase: VC82_374.
